Organism: Mucuna pruriens. Proteins placed by automatic annotation (unreviewed entries).

Member: glucose-1-phosphate adenylyltransferase (EC 2.7.7.27). Genes: AGPS1 (CR513_62739, A0A371DZJ6), AGPS1 (CR513_33235, A0A371G4W4), AGPS1 (CR513_32014, A0A371G7V2), AGPS1 (CR513_22161, A0A371GXU1), ADG2 (CR513_02786, A0A371IBT7)
  alpha-D-glucose 1-phosphate + ATP + H(+) = ADP-alpha-D-glucose + diphosphate [RHEA:12120]
Member: starch synthase (EC 2.4.1.21). Genes: SS3 (CR513_42082, A0A371FHF4), SS3 (CR513_37943, A0A371FSW9), CR513_35688 (A0A371FYS0), SS4 (CR513_29497, A0A371GE97), CR513_05262 (A0A371I5D8)
  [(1->4)-alpha-D-glucosyl](n) + ADP-alpha-D-glucose = [(1->4)-alpha-D-glucosyl](n+1) + ADP + H(+) [RHEA:18189]
Other members. Genes: SBEII (CR513_45126, A0A371F9S6), SBE3 (CR513_35497, A0A371FZ58), SBEI (CR513_28442, A0A371GGU0), SS4 (CR513_14095, A0A371HI23), ISA3 (CR513_11719, A0A371HPF2), WAXY (CR513_07049, A0A371I0Y6), CR513_02645 (A0A371IBX5), CR513_00645 (A0A371IH54)

Pathway: starch biosynthesis (glycan biosynthesis) in Mucuna pruriens.
